Ubiquinone biosynthesis in Rhodoferax ferrireducens T118 DSM 15236

Genome GCF_000013605.1 (Betaproteobacteria); 8 of 9 orthologous groups present.

- UbiC, Chorismate lyase (COG3161; EC 4.1.3.40): RFER_RS15240 (WP_011465292.1, 197 aa)
  chorismate = 4-hydroxybenzoate + pyruvate
- UbiA, 4-hydroxybenzoate polyprenyltransferase (COG0382; EC 2.5.1.39): RFER_RS18655 (WP_011465943.1, 296 aa)
  an all-trans-polyprenyl diphosphate + 4-hydroxybenzoate = a 4-hydroxy-3-(all-trans-polyprenyl)benzoate + diphosphate
- UbiD, 3-polyprenyl-4-hydroxybenzoate decarboxylase catalytic subunit (COG0043; EC 4.1.1.98): RFER_RS00670 (WP_011462465.1, 494 aa)
  a 4-hydroxy-3-(all-trans-polyprenyl)benzoate + H(+) = a 2-(all-trans-polyprenyl)phenol + CO2
- UbiX, 3-polyprenyl-4-hydroxybenzoate decarboxylase partner subunit (COG0163; EC 2.5.1.129): RFER_RS00675 (WP_049765589.1, 196 aa)
  dimethylallyl phosphate + FMNH2 = prenylated FMNH2 + phosphate
- UbiH, 2-polyprenyl-6-methoxyphenol hydroxylase (COG0654; EC 1.14.13.240): RFER_RS01690 (WP_041791238.1, 397 aa), RFER_RS07970 (WP_011463876.1, 375 aa), RFER_RS16760 (WP_011465583.1, 401 aa)
  a 2-(all-trans-polyprenyl)phenol + NADPH + O2 + H(+) = a 3-(all-trans-polyprenyl)benzene-1,2-diol + NADP(+) + H2O
- AarF, Probable protein kinase of UbiI (COG0661): RFER_RS02140 (WP_166485634.1, 336 aa), RFER_RS04175 (WP_011463160.1, 432 aa), RFER_RS06495 (WP_011463596.1, 521 aa)
- UbiG, 2-polyprenyl-6-hydroxyphenol methylase (COG2227; EC 2.1.1.222): RFER_RS06245 (WP_011463545.1, 329 aa), RFER_RS10600 (WP_011464390.1, 194 aa), RFER_RS14320 (WP_041790781.1, 240 aa), RFER_RS18070 (WP_166485760.1, 198 aa), RFER_RS23695 (WP_166485906.1, 227 aa)
  a 3-(all-trans-polyprenyl)benzene-1,2-diol + S-adenosyl-L-methionine = a 2-methoxy-6-(all-trans-polyprenyl)phenol + S-adenosyl-L-homocysteine + H(+)
- COQ7, Demethoxyubiquinone hydroxylase (COG2941; EC 1.14.99.60): RFER_RS03635 (WP_011463054.1, 210 aa)
  a 5-methoxy-2-methyl-3-(all-trans-polyprenyl)benzene-1,4-diol + AH2 + O2 = a 3-demethylubiquinol + A + H2O
Not found in this genome: COQ4 (COG5031)
